Photobacterium_phosphoreum_A12_bc58_testmultiplegenomes (TheMEMOLab/SalmonMicrobialGenomeAtlas_SMGA): Glycine, serine and threonine metabolism
Organism: Photobacterium phosphoreum
26 reactions and 46 genes.
The model file names no subsystems; reactions are grouped by the subsystem or pathway that their identifiers have in BiGG, VMH, KEGG or MetaCyc, so a group may be only a fragment of its pathway.

1. ATP L aspartate 4 phosphotransferase (R_rxn00337), EC 2.7.2.4
   ATP + L-Aspartate <-> ADP + 4-Phospho-L-aspartate  (cytosol)
   Genes: Photobacterium_phosphoreum_A12_bc58__testmultiplegenomes.RAST.CDS.36 or Photobacterium_phosphoreum_A12_bc58__testmultiplegenomes.RAST.CDS.298 or Photobacterium_phosphoreum_A12_bc58__testmultiplegenomes.RAST.CDS.391 or Photobacterium_phosphoreum_A12_bc58__testmultiplegenomes.RAST.CDS.390 or Photobacterium_phosphoreum_A12_bc58__testmultiplegenomes.RAST.CDS.33 or Photobacterium_phosphoreum_A12_bc58__testmultiplegenomes.RAST.CDS.1128 or Photobacterium_phosphoreum_A12_bc58__testmultiplegenomes.RAST.CDS.34 or Photobacterium_phosphoreum_A12_bc58__testmultiplegenomes.RAST.CDS.35

2. L Aspartate 4 semialdehyde NADP plus oxidoreductase phosphorylating (R_rxn01643), EC 1.2.1.11
   H+ + NADPH + 4-Phospho-L-aspartate -> Phosphate + NADP+ + L-Aspartate 4-semialdehyde  (cytosol)
   Genes: Photobacterium_phosphoreum_A12_bc58__testmultiplegenomes.RAST.CDS.3096 or Photobacterium_phosphoreum_A12_bc58__testmultiplegenomes.RAST.CDS.2987

3. L Homoserine NAD plus oxidoreductase (R_rxn01301), EC 1.1.1.3
   NAD+ + L-Homoserine <-> H+ + NADH + L-Aspartate 4-semialdehyde  (cytosol)
   Genes: Photobacterium_phosphoreum_A12_bc58__testmultiplegenomes.RAST.CDS.390 or Photobacterium_phosphoreum_A12_bc58__testmultiplegenomes.RAST.CDS.391 or Photobacterium_phosphoreum_A12_bc58__testmultiplegenomes.RAST.CDS.1128

4. L homoserine NADP plus oxidoreductase (R_rxn01302), EC 1.1.1.3
   NADP+ + L-Homoserine <-> H+ + NADPH + L-Aspartate 4-semialdehyde  (cytosol)
   Genes: Photobacterium_phosphoreum_A12_bc58__testmultiplegenomes.RAST.CDS.390 or Photobacterium_phosphoreum_A12_bc58__testmultiplegenomes.RAST.CDS.1128 or Photobacterium_phosphoreum_A12_bc58__testmultiplegenomes.RAST.CDS.391

5. O phospho L serine phosphohydrolase (R_rxn00420), EC 3.1.3.3
   H2O + O-Phospho-L-serine -> Phosphate + L-Serine  (cytosol)
   Genes: Photobacterium_phosphoreum_A12_bc58__testmultiplegenomes.RAST.CDS.1221 or Photobacterium_phosphoreum_A12_bc58__testmultiplegenomes.RAST.CDS.3680 or Photobacterium_phosphoreum_A12_bc58__testmultiplegenomes.RAST.CDS.1222

6. L serine ammonia lyase (R_rxn00165), EC 4.2.1.13, 4.3.1.17, 4.3.1.19
   L-Serine -> Ammonium + Pyruvate  (cytosol)
   Genes: (Photobacterium_phosphoreum_A12_bc58__testmultiplegenomes.RAST.CDS.1880 and Photobacterium_phosphoreum_A12_bc58__testmultiplegenomes.RAST.CDS.1880) or (Photobacterium_phosphoreum_A12_bc58__testmultiplegenomes.RAST.CDS.656 or Photobacterium_phosphoreum_A12_bc58__testmultiplegenomes.RAST.CDS.655)

7. L Serine pyruvate aminotransferase (R_rxn00422), EC 2.6.1.51
   Pyruvate + L-Serine <-> L-Alanine + Hydroxypyruvate  (cytosol)
   Genes: Photobacterium_phosphoreum_A12_bc58__testmultiplegenomes.RAST.CDS.297

8. D Glycerate NAD plus 2 oxidoreductase (R_rxn01011), EC 1.1.1.26, 1.1.1.29, 1.1.1.81
   NAD+ + glyc_R <-> H+ + NADH + Hydroxypyruvate  (cytosol)
   Genes: Photobacterium_phosphoreum_A12_bc58__testmultiplegenomes.RAST.CDS.979

9. D Glycerate NADP plus 2 oxidoreductase (R_rxn01013), EC 1.1.1.79, 1.1.1.81
   NADP+ + glyc_R <-> H+ + NADPH + Hydroxypyruvate  (cytosol)
   Genes: Photobacterium_phosphoreum_A12_bc58__testmultiplegenomes.RAST.CDS.979

10. 5 10 Methylenetetrahydrofolate glycine hydroxymethyltransferase (R_rxn00692), EC 2.1.2.1
   H2O + Glycine + 5,10-Methylenetetrahydrofolate <-> L-Serine + 5,6,7,8-Tetrahydrofolate  (cytosol)
   Genes: Photobacterium_phosphoreum_A12_bc58__testmultiplegenomes.RAST.CDS.1362 or Photobacterium_phosphoreum_A12_bc58__testmultiplegenomes.RAST.CDS.1363

11. L serine hydro lyase adding 1 C indol 3 ylglycerol 3 phosphate L tryptophan and glyceraldehyde 3 phosphate forming (R_rxn01964), EC 4.2.1.20
   L-Serine + C'-(3-Indolyl)-glycerol 3-phosphate -> H2O + L-Tryptophan + Glyceraldehyde 3-phosphate  (cytosol)
   Genes: Photobacterium_phosphoreum_A12_bc58__testmultiplegenomes.RAST.CDS.1788 and Photobacterium_phosphoreum_A12_bc58__testmultiplegenomes.RAST.CDS.1789

12. S aminomethyldihydrolipoylprotein 6S tetrahydrofolate aminomethyltransferase ammonia forming (R_rxn06600), EC 2.1.2.10
   5,6,7,8-Tetrahydrofolate + S Aminomethyldihydrolipoylprotein -> Ammonium + 5,10-Methylenetetrahydrofolate + Dihydrolipolprotein  (cytosol)
   Genes: (Photobacterium_phosphoreum_A12_bc58__testmultiplegenomes.RAST.CDS.87 or Photobacterium_phosphoreum_A12_bc58__testmultiplegenomes.RAST.CDS.4511) and Photobacterium_phosphoreum_A12_bc58__testmultiplegenomes.RAST.CDS.4512

13. ATP R glycerate 3 phosphotransferase (R_rxn01102), EC 2.7.1.31
   ATP + glyc_R -> H+ + ADP + 3-Phospho-D-glycerate  (cytosol)
   Genes: Photobacterium_phosphoreum_A12_bc58__testmultiplegenomes.RAST.CDS.166

14. 3 Phospho D glycerate NAD plus 2 oxidoreductase (R_rxn01101), EC 1.1.1.95
   NAD+ + 3-Phospho-D-glycerate <-> H+ + NADH + 3-Phosphohydroxypyruvate  (cytosol)
   Genes: Photobacterium_phosphoreum_A12_bc58__testmultiplegenomes.RAST.CDS.95 or Photobacterium_phosphoreum_A12_bc58__testmultiplegenomes.RAST.CDS.822 or Photobacterium_phosphoreum_A12_bc58__testmultiplegenomes.RAST.CDS.96

15. 3 Phosphoserine 2 oxoglutarate aminotransferase (R_rxn02914), EC 2.6.1.52
   2-Oxoglutarate + O-Phospho-L-serine <-> L-Glutamate + 3-Phosphohydroxypyruvate  (cytosol)
   Genes: Photobacterium_phosphoreum_A12_bc58__testmultiplegenomes.RAST.CDS.1823

16. ATP L homoserine O phosphotransferase (R_rxn01300), EC 2.7.1.39
   ATP + L-Homoserine -> H+ + ADP + O-Phospho-L-homoserine  (cytosol)
   Genes: Photobacterium_phosphoreum_A12_bc58__testmultiplegenomes.RAST.CDS.1130 or Photobacterium_phosphoreum_A12_bc58__testmultiplegenomes.RAST.CDS.1129

17. O phospho L homoserine phosphate lyase adding waterL threonine forming (R_rxn01069), EC 4.2.3.1, 4.2.99.2
   H2O + O-Phospho-L-homoserine -> Phosphate + L-Threonine  (cytosol)
   Genes: Photobacterium_phosphoreum_A12_bc58__testmultiplegenomes.RAST.CDS.1131

18. L threonine acetaldehyde lyase glycine forming (R_rxn00541), EC 4.1.2.5
   L-Threonine <-> Acetaldehyde + Glycine  (cytosol)
   Genes: Photobacterium_phosphoreum_A12_bc58__testmultiplegenomes.RAST.CDS.3473 or Photobacterium_phosphoreum_A12_bc58__testmultiplegenomes.RAST.CDS.4767

19. L Allothreonine acetaldehyde lyase (R_rxn04142), EC 4.1.2.48, 4.1.2.49, 4.1.2.5
   L-Allo-threonine <-> Acetaldehyde + Glycine  (cytosol)
   Genes: Photobacterium_phosphoreum_A12_bc58__testmultiplegenomes.RAST.CDS.4767 or Photobacterium_phosphoreum_A12_bc58__testmultiplegenomes.RAST.CDS.3473

20. Acetyl CoA glycine C acetyltransferase (R_rxn00274), EC 2.3.1.29
   Acetyl-CoA + Glycine -> CoA + L-2-Amino-3-oxobutanoate  (cytosol)
   Genes: Photobacterium_phosphoreum_A12_bc58__testmultiplegenomes.RAST.CDS.2154

21. L threonine NAD plus oxidoreductase (R_rxn01068), EC 1.1.1.103
   NAD+ + L-Threonine <-> H+ + NADH + L-2-Amino-3-oxobutanoate  (cytosol)
   Genes: Photobacterium_phosphoreum_A12_bc58__testmultiplegenomes.RAST.CDS.2155

22. succinyl CoA glycine C succinyltransferase decarboxylating (R_rxn00599), EC 2.3.1.37
   H+ + Glycine + Succinyl-CoA -> CO2 + 5-Amino-4-oxopentanoate + CoA  (cytosol)
   Genes: unknown gene

23. glycine lipoylprotein oxidoreductase decarboxylating and acceptor aminomethylating (R_rxn06377), EC 1.4.4.2
   H+ + Glycine + Lipoylprotein -> CO2 + S Aminomethyldihydrolipoylprotein  (cytosol)
   Genes: Photobacterium_phosphoreum_A12_bc58__testmultiplegenomes.RAST.CDS.4509 or Photobacterium_phosphoreum_A12_bc58__testmultiplegenomes.RAST.CDS.4510

24. L threonine ammonia lyase 2 oxobutanoate forming (R_rxn00737), EC 4.3.1.19
   L-Threonine -> Ammonium + 2-Oxobutanoate  (cytosol)
   Genes: Photobacterium_phosphoreum_A12_bc58__testmultiplegenomes.RAST.CDS.656 or Photobacterium_phosphoreum_A12_bc58__testmultiplegenomes.RAST.CDS.655

25. aminoacetone oxygen oxidoreductasedeaminating (R_rxn01833), EC 1.4.3.21, 1.4.3.4
   H2O + O2 + Aminoacetone -> Ammonium + Hydrogen peroxide + Methylglyoxal  (cytosol)
   Genes: Photobacterium_phosphoreum_A12_bc58__testmultiplegenomes.RAST.CDS.4846

26. R08557 (R_rxn10770), EC 1.1.1.1
   NAD+ + Choline <-> H+ + NADH + Betaine aldehyde  (cytosol)
   Genes: Photobacterium_phosphoreum_A12_bc58__testmultiplegenomes.RAST.CDS.104 or Photobacterium_phosphoreum_A12_bc58__testmultiplegenomes.RAST.CDS.1724 or Photobacterium_phosphoreum_A12_bc58__testmultiplegenomes.RAST.CDS.3998 or Photobacterium_phosphoreum_A12_bc58__testmultiplegenomes.RAST.CDS.1776 or Photobacterium_phosphoreum_A12_bc58__testmultiplegenomes.RAST.CDS.109 or Photobacterium_phosphoreum_A12_bc58__testmultiplegenomes.RAST.CDS.1723